LPS core biosynthesis in Alteromonas naphthalenivorans

Class: Bacterial outer membrane biogenesis. Proteins placed by automatic annotation (unreviewed entries).

Member: D-glycero-beta-D-manno-heptose-7-phosphate kinase (EC 2.7.1.167); D-glycero-beta-D-manno-heptose 1-phosphate adenylyltransferase (EC 2.7.7.70). Genes: hldE (ambt_03540, F5ZC20)
  D-glycero-beta-D-manno-heptose 7-phosphate + ATP = D-glycero-beta-D-manno-heptose 1,7-bisphosphate + ADP + H(+) [RHEA:27473]
  D-glycero-beta-D-manno-heptose 1-phosphate + ATP + H(+) = ADP-D-glycero-beta-D-manno-heptose + diphosphate [RHEA:27465]
Member: lipid IVA 3-deoxy-D-manno-octulosonic acid transferase (EC 2.4.99.12). Genes: ambt_16480 (F5ZF24)
  lipid IVA (E. coli) + CMP-3-deoxy-beta-D-manno-octulosonate = alpha-Kdo-(2->6)-lipid IVA (E. coli) + CMP + H(+) [RHEA:28066]
Member: 3-deoxy-D-manno-octulosonic acid kinase (EC 2.7.1.166). Genes: kdkA (ambt_18695, F5Z5Z9)
  an alpha-Kdo-(2->6)-lipid IVA + ATP = a 4-O-phospho-alpha-Kdo-(2->6)-lipid IVA + ADP + H(+) [RHEA:74271]
